Organism: Macaca mulatta

Ligands in cell-cell communication lists:
- ANGPTL4: listed by ConnectomeDB2025; inferred from the human pair; PMID 38147550
- APOD: listed by ConnectomeDB2025; inferred from the human pair; PMID 11344130
- LEP (Leptin): listed by ConnectomeDB2025; inferred from the human pair; PMID 37002197, 9463481

Receptor: LEPR
Protein name: Leptin receptor